Cytoskeleton organisation > microfilament network > actin organisation > regulator protein (SCAB)
Quercus lobata, MapMan bin assignment (PLAZA 5.0)

Identifier: 20.2.3.1
Parent bin: Cytoskeleton organisation > microfilament network > actin organisation

Genes assigned to this bin (2):
- LOC115953138 (stomatal closure-related actin-binding protein 3-like)
- LOC115981104 (stomatal closure-related actin-binding protein 1-like)
